Protein biosynthesis > organelle machinery > plastidial ribosome > plastidial ribosome-associated proteins
Asparagus officinalis, MapMan bin assignment (PLAZA 5.0)

Identifier: 17.7.2.3
Parent bin: Protein biosynthesis > organelle machinery > plastidial ribosome
Child terms with annotated genes: Protein biosynthesis > organelle machinery > plastidial ribosome > plastidial ribosome-associated proteins > hibernation-promoting factor (PSRP1) (1); Protein biosynthesis > organelle machinery > plastidial ribosome > plastidial ribosome-associated proteins > ribosome biogenesis factor (PAC) (1); Protein biosynthesis > organelle machinery > plastidial ribosome > plastidial ribosome-associated proteins > ribosome biogenesis factor (CRASS) (1); Protein biosynthesis > organelle machinery > plastidial ribosome > plastidial ribosome-associated proteins > ribosome biogenesis factor (RsgA) (1); Protein biosynthesis > organelle machinery > plastidial ribosome > plastidial ribosome-associated proteins > ribosome biogenesis factor (CGL20) (1); Protein biosynthesis > organelle machinery > plastidial ribosome > plastidial ribosome-associated proteins > ribosome biogenesis factor (RBF1) (1); Protein biosynthesis > organelle machinery > plastidial ribosome > plastidial ribosome-associated proteins > ribosome biogenesis GTPase (RgbA) (1)

Protein biosynthesis > organelle machinery > plastidial ribosome > plastidial ribosome-associated proteins > hibernation-promoting factor (PSRP1) (1):
- evm.TU.AsparagusV1_04.2249.V1.1

Protein biosynthesis > organelle machinery > plastidial ribosome > plastidial ribosome-associated proteins > ribosome biogenesis factor (PAC) (1):
- evm.TU.AsparagusV1_05.627.V1.1

Protein biosynthesis > organelle machinery > plastidial ribosome > plastidial ribosome-associated proteins > ribosome biogenesis factor (CRASS) (1):
- evm.TU.AsparagusV1_02.540.V1.1

Protein biosynthesis > organelle machinery > plastidial ribosome > plastidial ribosome-associated proteins > ribosome biogenesis factor (RsgA) (1):
- evm.TU.AsparagusV1_09.1152.V1.1

Protein biosynthesis > organelle machinery > plastidial ribosome > plastidial ribosome-associated proteins > ribosome biogenesis factor (CGL20) (1):
- evm.TU.AsparagusV1_03.3154.V1.1

Protein biosynthesis > organelle machinery > plastidial ribosome > plastidial ribosome-associated proteins > ribosome biogenesis factor (RBF1) (1):
evm.TU.AsparagusV1_01.1492.V1.1

Protein biosynthesis > organelle machinery > plastidial ribosome > plastidial ribosome-associated proteins > ribosome biogenesis GTPase (RgbA) (1):
- evm.TU.AsparagusV1_04.2578.V1.1
